# glysoja_026268 targets

Organism: Glycine soja
Source: PlantRegMap
Method: promoter scan with the factor's binding motif, no further support

Genes with the motif in their promoter (340):
glysoja_000043, glysoja_000208, glysoja_000419, glysoja_000546, glysoja_000856, glysoja_000977, glysoja_001153, glysoja_001284, glysoja_001564, glysoja_001708, glysoja_001751, glysoja_001882, glysoja_002001, glysoja_002178, glysoja_002416, glysoja_002470, glysoja_002471, glysoja_002685, glysoja_002991, glysoja_003071, glysoja_003186, glysoja_003188, glysoja_003257, glysoja_003277, glysoja_003416,
glysoja_003849, glysoja_003901, glysoja_004603, glysoja_004743, glysoja_004799, glysoja_004866, glysoja_004908, glysoja_005253, glysoja_005393, glysoja_005894, glysoja_005966, glysoja_006263, glysoja_006349, glysoja_006540, glysoja_006655, glysoja_006799, glysoja_007005, glysoja_007102, glysoja_007417, glysoja_007422, glysoja_007492, glysoja_007603, glysoja_007623, glysoja_007631, glysoja_007762,
glysoja_008153, glysoja_008226, glysoja_008475, glysoja_008488, glysoja_008521, glysoja_008596, glysoja_008712, glysoja_008878, glysoja_009165, glysoja_009166, glysoja_009242, glysoja_009277, glysoja_009501, glysoja_009570, glysoja_010293, glysoja_010334, glysoja_010370, glysoja_010371, glysoja_010930, glysoja_010986, glysoja_011364, glysoja_011371, glysoja_011472, glysoja_011813, glysoja_011924,
glysoja_012042, glysoja_012055, glysoja_012112, glysoja_012134, glysoja_012148, glysoja_012157, glysoja_012168, glysoja_012225, glysoja_012378, glysoja_012432, glysoja_012614, glysoja_012814, glysoja_013050, glysoja_013178, glysoja_013436, glysoja_013896, glysoja_014113, glysoja_014114, glysoja_014116, glysoja_014118, glysoja_014184, glysoja_014303, glysoja_014356, glysoja_014389, glysoja_014640,
glysoja_015049, glysoja_015122, glysoja_015871, glysoja_015999, glysoja_016301, glysoja_016340, glysoja_016433, glysoja_016497, glysoja_016578, glysoja_016579, glysoja_016846, glysoja_016933, glysoja_016966, glysoja_017382, glysoja_017581, glysoja_017708, glysoja_017887, glysoja_017955, glysoja_018039, glysoja_018103, glysoja_018173, glysoja_018174, glysoja_018451, glysoja_018523, glysoja_018596,
glysoja_018869, glysoja_019585, glysoja_019820, glysoja_020067, glysoja_020206, glysoja_020478, glysoja_020615, glysoja_020759, glysoja_020807, glysoja_020814, glysoja_021024, glysoja_021091, glysoja_021132, glysoja_021370, glysoja_021674, glysoja_021696, glysoja_021850, glysoja_021925, glysoja_022161, glysoja_022339, glysoja_022456, glysoja_022457, glysoja_022851, glysoja_023033, glysoja_023239,
glysoja_023287, glysoja_023410, glysoja_023422, glysoja_023435, glysoja_023515, glysoja_023551, glysoja_023578, glysoja_023683, glysoja_023755, glysoja_023887, glysoja_023904, glysoja_024094, glysoja_024752, glysoja_024850, glysoja_024949, glysoja_024957, glysoja_025209, glysoja_025256, glysoja_025380, glysoja_025496, glysoja_025556, glysoja_025580, glysoja_025699, glysoja_025769, glysoja_025958,
glysoja_025962, glysoja_026098, glysoja_026346, glysoja_026937, glysoja_027089, glysoja_027129, glysoja_027178, glysoja_027501, glysoja_027507, glysoja_027548, glysoja_027673, glysoja_027737, glysoja_027840, glysoja_028140, glysoja_028152, glysoja_028299, glysoja_028388, glysoja_028696, glysoja_028937, glysoja_029500, glysoja_029674, glysoja_030182, glysoja_030459, glysoja_030484, glysoja_030619,
glysoja_030646, glysoja_030699, glysoja_031087, glysoja_031088, glysoja_031107, glysoja_031315, glysoja_031436, glysoja_031479, glysoja_031628, glysoja_031947, glysoja_031972, glysoja_032131, glysoja_032400, glysoja_032428, glysoja_032664, glysoja_032706, glysoja_033014, glysoja_033030, glysoja_033054, glysoja_033508, glysoja_033550, glysoja_033571, glysoja_033619, glysoja_033636, glysoja_033998,
glysoja_034039, glysoja_034144, glysoja_034150, glysoja_034174, glysoja_034374, glysoja_034422, glysoja_034471, glysoja_034481, glysoja_034610, glysoja_034670, glysoja_034810, glysoja_034840, glysoja_035521, glysoja_035544, glysoja_035647, glysoja_035730, glysoja_035879, glysoja_036126, glysoja_036354, glysoja_036465, glysoja_036778, glysoja_036810, glysoja_036925, glysoja_036982, glysoja_037313,
glysoja_037444, glysoja_037636, glysoja_037658, glysoja_038062, glysoja_038194, glysoja_038438, glysoja_038743, glysoja_038924, glysoja_038970, glysoja_039067, glysoja_039093, glysoja_039594, glysoja_039988, glysoja_040069, glysoja_040089, glysoja_040149, glysoja_040178, glysoja_040318, glysoja_040327, glysoja_040492, glysoja_040585, glysoja_040679, glysoja_040680, glysoja_040737, glysoja_040749,
glysoja_040891, glysoja_041023, glysoja_041807, glysoja_042049, glysoja_042111, glysoja_042596, glysoja_042662, glysoja_042715, glysoja_042789, glysoja_042790, glysoja_042828, glysoja_042996, glysoja_043143, glysoja_043146, glysoja_043212, glysoja_043360, glysoja_043856, glysoja_044035, glysoja_044057, glysoja_044272, glysoja_044557, glysoja_044605, glysoja_044686, glysoja_044708, glysoja_044761,
glysoja_044764, glysoja_045175, glysoja_045292, glysoja_045463, glysoja_045685, glysoja_045992, glysoja_046070, glysoja_046110, glysoja_046187, glysoja_046242, glysoja_046295, glysoja_046554, glysoja_046976, glysoja_047093, glysoja_047190, glysoja_047386, glysoja_047464, glysoja_047531, glysoja_047536, glysoja_047547, glysoja_047559, glysoja_047574, glysoja_047796, glysoja_047937, glysoja_048100,
glysoja_048314, glysoja_048354, glysoja_048429, glysoja_048474, glysoja_048735, glysoja_048888, glysoja_048971, glysoja_049076, glysoja_049082, glysoja_049167, glysoja_049208, glysoja_049440, glysoja_049660, glysoja_050021, glysoja_050310
